Organism: Thioflavicoccus mobilis 8321, genome GCF_000327045.1 (Gammaproteobacteria); 8 of 10 orthologous groups of one pathway present.

- ThrA, Homoserine dehydrogenase (COG0460; EC 1.1.1.3): THIMO_RS05230 (WP_015280046.1, 437 aa)
  (1) L-homoserine + NAD(+) = L-aspartate 4-semialdehyde + NADH + H(+). (2) L-homoserine + NADP(+) = L-aspartate 4-semialdehyde + NADPH + H(+)
- MetA, Homoserine O-succinyltransferase (COG1897; EC 2.3.1.46): THIMO_RS07530 (WP_041603557.1, 357 aa)
  L-homoserine + succinyl-CoA = O-succinyl-L-homoserine + CoA
- MetC, Cystathionine gamma-synthase (COG0626; EC 2.5.1.48): THIMO_RS12630 (WP_015281494.1, 394 aa)
  O-succinyl-L-homoserine + L-cysteine = L,L-cystathionine + succinate + H(+)
- MET17, O-acetylhomoserine sulfhydrylase (COG2873; EC 2.5.1.49): THIMO_RS13060 (WP_015281581.1, 425 aa)
  O-acetyl-L-homoserine + methanethiol = L-methionine + acetate + H(+)
- MetE, Methionine synthase II (cobalamin-independent) (COG0620; EC 2.1.1.14): THIMO_RS06960 (WP_041604198.1, 763 aa)
  5-methyltetrahydropteroyltri-L-glutamate + L-homocysteine = tetrahydropteroyltri-L-glutamate + L-methionine
- MetH1, Methionine synthase I (cobalamin-dependent), methyltransferase domain (COG0646; EC 2.1.1.13): THIMO_RS02335 (WP_015279498.1, 1255 aa)
  (6S)-5-methyl-5,6,7,8-tetrahydrofolate + L-homocysteine = (6S)-5,6,7,8-tetrahydrofolate + L-methionine
- MetH2, Methionine synthase I, cobalamin-binding domain (COG1410; EC 2.1.1.13): THIMO_RS02335 (WP_015279498.1, 1255 aa)
  (6S)-5-methyl-5,6,7,8-tetrahydrofolate + L-homocysteine = (6S)-5,6,7,8-tetrahydrofolate + L-methionine
- MetK, S-adenosylmethionine synthetase (COG0192; EC 2.5.1.6): THIMO_RS10440 (WP_015281065.1, 389 aa)
  L-methionine + ATP + H2O = S-adenosyl-L-methionine + phosphate + diphosphate
Not found in this genome: MET2 (COG2021), MetK2 (COG1812)

Pathway or system: Methionine biosynthesis.
